Carbohydrate-active enzymes of one genome, by CAZy family (locus or protein name [GenBank protein]).
Glycoside Hydrolases (GH) in 82 proteins; GlycosylTransferases (GT) in 55 proteins; Polysaccharide Lyases (PL) in 5 proteins; Carbohydrate Esterases (CE) in 6 proteins; Carbohydrate-Binding Modules (CBM) in 18 proteins

GH1
  NtRootF04_00760 [BFP21074.1]
  NtRootF04_27650 [BFP23763.1]
  NtRootF04_16680 [BFP22666.1]
GH2
  NtRootF04_01990 [BFP21197.1]
  NtRootF04_16840 [BFP22682.1]
  NtRootF04_28450 [BFP23843.1]
GH3
  NtRootF04_05420 [BFP21540.1]
  NtRootF04_06110 [BFP21609.1]
  NtRootF04_38610 [BFP24859.1]
  NtRootF04_04980 [BFP21496.1]
  NtRootF04_41310 (fragment) [BFP38889.1]
  NtRootF04_37290 (fragment) [BFP24727.1]
  NtRootF04_25610 (fragment) [BFP23559.1]
  NtRootF04_05290 [BFP21527.1]
GH4
  NtRootF04_27040 [BFP23702.1]
GH13
  NtRootF04_08220 [BFP21820.1]
  NtRootF04_27100 (fragment) [BFP23708.1]
  NtRootF04_08230 (Tres_1) [BFP21821.1]
  NtRootF04_27120 (TreY) [BFP23710.1]
  NtRootF04_02120 [BFP21210.1]
  NtRootF04_08280 [BFP21826.1]
  NtRootF04_28260 [BFP23824.1]
  NtRootF04_08320 (MalZ) [BFP21830.1]
  NtRootF04_38520 (Tres_2) [BFP24850.1]
GH13+CBM25+CBM25
  NtRootF04_17040 [BFP22702.1]
GH15
  NtRootF04_37510 [BFP24749.1]
  NtRootF04_35060 (Otsb_2) [BFP24504.1]
GH16+CBM13
  NtRootF04_07310 [BFP21729.1]
GH18+CBM5+CBM5
  NtRootF04_30120 [BFP24010.1]
GH20
  NtRootF04_08390 [BFP21837.1]
GH25
  NtRootF04_24840 [BFP23482.1]
  NtRootF04_00810 (fragment) [BFP21079.1]
GH26
  NtRootF04_07280 [BFP21726.1]
  NtRootF04_29900 [BFP23988.1]
  NtRootF04_00830 [BFP21081.1]
GH26+CBM23
  NtRootF04_16940 [BFP22692.1]
GH28
  NtRootF04_12170 (fragment) [BFP22215.1]
GH29
  NtRootF04_35840 [BFP24582.1]
  NtRootF04_05670 [BFP21565.1]
GH30+CBM13
  NtRootF04_33710 [BFP24369.1]
GH31
  NtRootF04_37350 (YicI) [BFP24733.1]
GH31+CBM51
  NtRootF04_39620 [BFP24960.1]
GH32
  NtRootF04_17930 (LevB) [BFP22791.1]
  NtRootF04_29300 [BFP23928.1]
  NtRootF04_12310 [BFP22229.1]
  NtRootF04_17920 [BFP22790.1]
GH32+CBM38+CBM38+GH32
  NtRootF04_04540 (fragment) [BFP21452.1]
GH33
  NtRootF04_33410 [BFP24339.1]
  NtRootF04_05900 [BFP21588.1]
GH35
  NtRootF04_33820 [BFP24380.1]
  NtRootF04_26410 [BFP23639.1]
GH36
  NtRootF04_31590 [BFP24157.1]
  NtRootF04_16910 [BFP22689.1]
GH38
  NtRootF04_09380 [BFP21936.1]
GH42
  NtRootF04_38670 [BFP24865.1]
  NtRootF04_31050 [BFP24103.1]
  NtRootF04_37340 [BFP24732.1]
GH43
  NtRootF04_11030 [BFP22101.1]
GH43+CBM91
  NtRootF04_02300 [BFP21228.1]
  NtRootF04_05380 [BFP21536.1]
GH51
  NtRootF04_06440 [BFP21642.1]
  NtRootF04_01950 [BFP21193.1]
GH65
  NtRootF04_03030 [BFP21301.1]
GH68
  NtRootF04_12320 [BFP22230.1]
GH76
  NtRootF04_07050 [BFP21703.1]
GH78
  NtRootF04_16670 [BFP22665.1]
GH101+CBM51+CBM51
  NtRootF04_12940 [BFP22292.1]
GH106
  NtRootF04_05340 [BFP21532.1]
GH154
  NtRootF04_33740 [BFP24372.1]
GH159
  NtRootF04_32080 [BFP24206.1]
GH171
  NtRootF04_38600 [BFP24858.1]
GH176
  NtRootF04_06470 [BFP21645.1]
GH184
  NtRootF04_40810 [BFP38840.1]
  NtRootF04_42070 [BFP38965.1]
  NtRootF04_26080 [BFP23606.1]
GHnc
  NtRootF04_07480 [BFP21746.1]
  NtRootF04_11950 [BFP22193.1]
GT1
  NtRootF04_01570 [BFP21155.1]
  NtRootF04_04660 [BFP21464.1]
GT2
  NtRootF04_30470 [BFP24045.1]
  NtRootF04_29640 [BFP23962.1]
  NtRootF04_24940 [BFP23492.1]
  NtRootF04_00080 [BFP21006.1]
  NtRootF04_32040 [BFP24202.1]
  NtRootF04_24890 [BFP23487.1]
  NtRootF04_07470 [BFP21745.1]
  NtRootF04_07300 [BFP21728.1]
  NtRootF04_24210 [BFP23419.1]
  NtRootF04_33130 [BFP24311.1]
  NtRootF04_19740 [BFP22972.1]
  NtRootF04_32450 [BFP24243.1]
  NtRootF04_30110 [BFP24009.1]
  NtRootF04_20080 [BFP23006.1]
  NtRootF04_30320 [BFP24030.1]
GT4
  NtRootF04_29620 [BFP23960.1]
  NtRootF04_39080 (fragment) [BFP24906.1]
  NtRootF04_01070 [BFP21105.1]
  NtRootF04_20760 [BFP23074.1]
  NtRootF04_39060 [BFP24904.1]
  NtRootF04_19580 (GlgA) [BFP22956.1]
  NtRootF04_30290 [BFP24027.1]
  NtRootF04_07410 [BFP21739.1]
  NtRootF04_39050 [BFP24903.1]
  NtRootF04_06460 [BFP21644.1]
  NtRootF04_19800 (WcaL) [BFP22978.1]
  NtRootF04_30310 [BFP24029.1]
  NtRootF04_39070 (fragment) [BFP24905.1]
  NtRootF04_27060 (MshA) [BFP23704.1]
  NtRootF04_10480 (fragment) [BFP22046.1]
  NtRootF04_29720 (fragment) [BFP23970.1]
  NtRootF04_38980 [BFP24896.1]
  NtRootF04_13260 [BFP22324.1]
GT9
  NtRootF04_01050 [BFP21103.1]
  NtRootF04_01030 [BFP21101.1]
  NtRootF04_01110 [BFP21109.1]
GT20
  NtRootF04_08420 [BFP21840.1]
GT26
  NtRootF04_24220 [BFP23420.1]
GT26+GT2
  NtRootF04_19830 [BFP22981.1]
GT28
  NtRootF04_17690 [BFP22767.1]
  NtRootF04_15350 (MurG) [BFP22533.1]
GT35
  NtRootF04_08210 [BFP21819.1]
GT39
  NtRootF04_11870 [BFP22185.1]
GT51
  NtRootF04_32100 [BFP24208.1]
  NtRootF04_31660 [BFP24164.1]
GT119
  NtRootF04_15340 [BFP22532.1]
  NtRootF04_00250 [BFP21023.1]
GTnc
  NtRootF04_01060 [BFP21104.1]
  NtRootF04_19820 [BFP22980.1]
  NtRootF04_19770 [BFP22975.1]
  NtRootF04_11730 [BFP22171.1]
  NtRootF04_32300 [BFP24228.1]
PL1+CE8
  NtRootF04_02250 [BFP21223.1]
  NtRootF04_02240 (fragment) [BFP21222.1]
PL4
  NtRootF04_10970 [BFP22095.1]
PL33
  NtRootF04_33760 [BFP24374.1]
CE9
  NtRootF04_24050 [BFP23403.1]
CE12+PL11
  NtRootF04_38880 [BFP24886.1]
CE14
  NtRootF04_11500 (McA) [BFP22148.1]
  NtRootF04_25400 [BFP23538.1]
CBM48+GH13
  NtRootF04_08240 [BFP21822.1]
  NtRootF04_27110 (TreZ) (fragment) [BFP23709.1]
  NtRootF04_27130 (Glgx_2) [BFP23711.1]
  NtRootF04_08180 (Glgx_1) [BFP21816.1]
CBM50
  NtRootF04_25080 [BFP23506.1]
  NtRootF04_30210 [BFP24019.1]
  NtRootF04_14340 [BFP22432.1]
CBM50+CBM50+CBM50+GH23
  NtRootF04_15190 [BFP22517.1]

The entry described above is Arthrobacter sp. NtRootF04.